pyrimidine nucleobases salvage I

Organism: Cucumis sativus
Source: CucumberCyc enzyme list, placed on PMN pathways by enzyme name (computationally predicted pathway/genome database)

Identifier: PWY-7183
Synonyms: uracil salvage
Pathway class: Pyrimidine Nucleotide Salvage
Part of: superpathway of pyrimidine ribonucleosides salvage; superpathway of pyrimidine nucleobases salvage
Linked pathways: UMP -> UTP and CTP de novo biosynthesis
Evidence in the reference record: experimental

Summary (from the reference record of this pathway):
General Background The essential ribonucleoside triphosphates (UTP and CTP) can be synthesized either de novo (see superpathway of pyrimidine ribonucleotides de novo biosynthesis) or by utilizing free pyrimidine bases (uracil and cytosine) or their nucleosides (uridine and cytidine) by importing them from the environment. Both free bases and nucleosides can be imported into the cell by specialized transporters [PMID 8982282, 22616996, 22857534]. On the other hand, nucleotides (which are phosphorylated) can not be imported due to their negative charge, and thus can not be salvaged from the environment. Salvage is very important for many types of organisms and cells. Studies with the plant Arabidopsis thaliana showed that uracil salvage is necessary for early development [PMID 19563437] and that uridine salvage plays a crucial role in photoassimilate allocation and partioning [PMID 21828290]. The inability to salvage uracil caused a light-dependent dramatic pale-green to albino phenotype, dwarfism and the inability to produce viable progeny in loss-of-function mutants [PMID 19563437]. In mammals it is generally accepted that only the liver and kidney maintain de novo pyrimidine and purine synthesis, and supply other tissues and organs, including the brain, with pyrimidine nucleosides (mainly uridine) and purine nucleosides and bases for nucleotide synthesis [PMID 11782482, 15772079, 16769123]. Any of the pyrimidine bases and pyrimidine nucleosides can in theory serve as a total source of pyrimidine for ribonucleoside triphosphates biosynthesis (and subsequently for deoxyribonucleoside triphosphates synthesis). It is well documented that yeast prefer to salvage nucleobases, while animals prefer the salvage of nucleosides. About This Pathway The key enzyme in the salvage of the pyrimidine nucleobase uracil is uracil phosphoribosyltransferase (UPRT) (EC 2.4.2.9), which transfers a phosphoribosyl group from 5-phospho-α-D-ribose 1-diphosphate (PRPP) to uracil, generating UMP in a single step. The enzyme is found in archaea, bacteria, lower eukaryotes and plants [PMID 16660311, 216696, 2189783, 8856065, 11773618, 14658380]. This pathway was shown to be the major route for uracil salvage in potato tubers [PMID 12244448]. Mammals lack the enzyme, and thereby are unable to perform the one-step salvage of uracil [PMID 15685165] and are limited to recycling pyrimidine nucleosides via uridine kinases (see pyrimidine ribonucleosides salvage I). Some archaea, bacteria and lower eukaryotes that possess the enzyme cytosine deaminase (EC 3.5.4.1) are also able to salvage exogenously supplied cytosine by converting it to uracil (see pyrimidine nucleobases salvage II).

Steps:
1. 5-phospho-α-D-ribose 1-diphosphate + uracil => diphosphate + UMP (EC 2.4.2.9; URACIL-PRIBOSYLTRANS-RXN)
   enzyme: uracil phosphoribosyltransferase, encoded by Cucsa.066580, Cucsa.334190, Cucsa.031500

Genes (3): Cucsa.066580, Cucsa.334190, Cucsa.031500
